A KEGG organism pathway
Organism: Brevibacillus choshinensis (Prokaryotes > Bacteria > Bacilli > Brevibacillus)
Derived from the reference map by orthology, which does not show that the pathway is active here.
Only part of this genome's gene assignments is listed here.

Reaction sequence 1 (genes listed for only part of it):
1) Phenylacetic acid => Phenylacetyl-CoA. ATP + Phenylacetic acid + CoA <=> AMP + Diphosphate + Phenylacetyl-CoA (R02539, EC 6.2.1.30). Catalysed by phenylacetate-CoA ligase: paaF (JNE38_27105).
2) Phenylacetyl-CoA => 2-(1,2-Epoxy-1,2-dihydrophenyl)acetyl-CoA. Phenylacetyl-CoA + Oxygen + NADPH + H+ <=> 2-(1,2-Epoxy-1,2-dihydrophenyl)acetyl-CoA + H2O + NADP+ (R09838, EC 1.14.13.149). Catalysed by ring-1,2-phenylacetyl-CoA epoxidase subunit PaaA: paaA (JNE38_27030); ring-1,2-phenylacetyl-CoA epoxidase subunit PaaB: paaH (JNE38_27025); ring-1,2-phenylacetyl-CoA epoxidase subunit PaaC: paaC (JNE38_27020); ring-1,2-phenylacetyl-CoA epoxidase subunit PaaD: paaJ (JNE38_27015).
3) 2-(1,2-Epoxy-1,2-dihydrophenyl)acetyl-CoA <=> 2-Oxepin-2(3H)-ylideneacetyl-CoA (R09837, EC 5.3.3.18). Catalysed by 2-(1,2-epoxy-1,2-dihydrophenyl)acetyl-CoA isomerase: JNE38_13480, JNE38_18945, JNE38_27095.
4) 2-Oxepin-2(3H)-ylideneacetyl-CoA => 3-Oxo-5,6-dehydrosuberyl-CoA semialdehyde. Reaction R09836.
5) 3-Oxo-5,6-dehydrosuberyl-CoA semialdehyde => 3-Oxo-5,6-dehydrosuberyl-CoA. Reaction R09820.
6) 3-Oxo-5,6-dehydrosuberyl-CoA => 5-Carboxy-2-pentenoyl-CoA. 3-Oxo-5,6-dehydrosuberyl-CoA + CoA <=> 5-Carboxy-2-pentenoyl-CoA + Acetyl-CoA (R09839, EC 2.3.1.223). Catalysed by 2-(1,2-epoxy-1,2-dihydrophenyl)acetyl-CoA isomerase: JNE38_13480, JNE38_18945, JNE38_27095.
7) 5-Carboxy-2-pentenoyl-CoA => (3S)-3-Hydroxyadipyl-CoA. 5-Carboxy-2-pentenoyl-CoA + H2O <=> (3S)-3-Hydroxyadipyl-CoA (R06942, EC 4.2.1.17). Catalysed by enoyl-CoA hydratase: JNE38_27100.
8) (3S)-3-Hydroxyadipyl-CoA => 3-Oxoadipyl-CoA. (3S)-3-Hydroxyadipyl-CoA + NAD+ <=> 3-Oxoadipyl-CoA + NADH + H+ (R06941, EC 1.1.1.157). Catalysed by 3-hydroxybutyryl-CoA dehydrogenase: JNE38_06230, JNE38_27085, JNE38_27090, JNE38_29000.
9) 3-Oxoadipyl-CoA => Succinyl-CoA. Reaction R00829.

Further reactions:
Phenylacetyl-CoA => Phenylacetic acid. Phenylacetyl-CoA + H2O <=> Phenylacetic acid + CoA (R09840, EC 3.1.2.-). Catalysed by acyl-CoA thioesterase: paaI (JNE38_27120).
Phenylpyruvate <=> L-Phenylalanine. L-Phenylalanine + 2-Oxoglutarate <=> Phenylpyruvate + L-Glutamate (R00694, EC 2.6.1.9). Catalysed by histidinol-phosphate aminotransferase: JNE38_04530, JNE38_12830.
Phenylpyruvate => 2-Hydroxyphenylacetate. Phenylpyruvate + Oxygen <=> 2-Hydroxyphenylacetate + CO2 (R01372, EC 1.13.11.27). Catalysed by 4-hydroxyphenylpyruvate dioxygenase: hppD (JNE38_22795).
D-Phenylalanine <=> Phenylpyruvate. D-Phenylalanine + 2-Oxoglutarate <=> Phenylpyruvate + D-Glutamate (R01582, EC 2.6.1.21). Catalysed by D-alanine transaminase: dat (JNE38_11950).
L-Phenylalanine => Phenylpyruvate. L-Phenylalanine + H2O + Oxygen <=> Phenylpyruvate + Ammonia + Hydrogen peroxide (R00689, EC 1.4.3.2). Catalysed by L-amino-acid oxidase: JNE38_14535.
2-Phenylacetamide => Phenylacetic acid. 2-Phenylacetamide + H2O <=> Phenylacetic acid + Ammonia (R02540, EC 3.5.1.4). Catalysed by amidase: JNE38_13150.
L-Phenylalanine => 2-Phenylacetamide. L-Phenylalanine + Oxygen <=> 2-Phenylacetamide + CO2 (R00698, EC 1.11.1.21). Catalysed by catalase-peroxidase: katG (JNE38_20540).
Phenethylamine <=> Phenylacetaldehyde. Phenethylamine + Oxygen + H2O <=> Phenylacetaldehyde + Ammonia + Hydrogen peroxide (R02613, EC 1.4.3.21, 1.4.3.4). Catalysed by monoamine oxidase: JNE38_14535, JNE38_23595; primary-amine oxidase: tynA (JNE38_23305).

This pathway is Phenylalanine metabolism - Brevibacillus choshinensis.
KEGG pathway bchs00360
Class: Metabolism > Amino acid metabolism
